FAD biosynthesis in Chloracidobacterium thermophilum B

Class: Cofactor biosynthesis. Proteins placed by automatic annotation (unreviewed entries).

Sub-pathway: FAD from FMN
Step 1 of 1: FAD synthase (EC 2.7.7.2); riboflavin kinase (EC 2.7.1.26). Genes: Cabther_A0521 (G2LE59)
  FMN + ATP + H(+) = FAD + diphosphate [RHEA:17237]
  riboflavin + ATP = FMN + ADP + H(+) [RHEA:14357]
